Chromatin organisation > post-translational histone modification > histone phosphorylation > protein kinase (Haspin)
Sorghum bicolor, MapMan bin assignment (PLAZA 5.0)

Identifier: 12.3.5.3
Parent bin: Chromatin organisation > post-translational histone modification > histone phosphorylation

Genes assigned to this bin (1):
- LOC8073080 (serine/threonine-protein kinase haspin homolog)
